# Oropetium_20150105_15754 targets

Organism: Oropetium thomaeum
Source: PlantRegMap
Method: promoter motif matches that lie in conserved elements or pass the FunTFBS conservation filter

Targets with a functional binding site (FunTFBS) (25):
Oropetium_20150105_00350 Oropetium_20150105_03131 Oropetium_20150105_05238 Oropetium_20150105_05686 Oropetium_20150105_06937 Oropetium_20150105_07581 Oropetium_20150105_07606 Oropetium_20150105_07876 Oropetium_20150105_10940 Oropetium_20150105_11375 Oropetium_20150105_13029 Oropetium_20150105_13925 Oropetium_20150105_14409 Oropetium_20150105_14503 Oropetium_20150105_14554 Oropetium_20150105_15495 Oropetium_20150105_15655 Oropetium_20150105_16994 Oropetium_20150105_17276 Oropetium_20150105_17870 Oropetium_20150105_18480 Oropetium_20150105_19674 Oropetium_20150105_22155 Oropetium_20150105_22864 Oropetium_20150105_28445

Targets with a motif in a conserved element (52):
Oropetium_20150105_00007, Oropetium_20150105_00069, Oropetium_20150105_00779, Oropetium_20150105_00903, Oropetium_20150105_02084, Oropetium_20150105_02412, Oropetium_20150105_04635, Oropetium_20150105_04646, Oropetium_20150105_04647, Oropetium_20150105_05885, Oropetium_20150105_06507, Oropetium_20150105_06672, Oropetium_20150105_06731, Oropetium_20150105_07695, Oropetium_20150105_08108, Oropetium_20150105_09187, Oropetium_20150105_09620, Oropetium_20150105_10913, Oropetium_20150105_11315, Oropetium_20150105_11396, Oropetium_20150105_11582, Oropetium_20150105_11598, Oropetium_20150105_12351, Oropetium_20150105_12683, Oropetium_20150105_13064,
Oropetium_20150105_14207, Oropetium_20150105_14365, Oropetium_20150105_14627, Oropetium_20150105_16082, Oropetium_20150105_16591, Oropetium_20150105_17122, Oropetium_20150105_17444, Oropetium_20150105_18404, Oropetium_20150105_18651, Oropetium_20150105_19054, Oropetium_20150105_19140, Oropetium_20150105_19716, Oropetium_20150105_19797, Oropetium_20150105_20012, Oropetium_20150105_21536, Oropetium_20150105_21720, Oropetium_20150105_22307, Oropetium_20150105_22494, Oropetium_20150105_22814, Oropetium_20150105_22985, Oropetium_20150105_23993, Oropetium_20150105_25148, Oropetium_20150105_25608, Oropetium_20150105_26458, Oropetium_20150105_27162,
Oropetium_20150105_27824, Oropetium_20150105_28134
